Regulon: Gorai.001G033200 targets (part 1 of 3)
Species: Gossypium raimondii
Database: PlantRegMap
Method: promoter scan with the factor's binding motif, no further support

Genes with the motif in their promoter (4703):
Gorai.009G357500, Gorai.008G020900, Gorai.010G141900, Gorai.003G067100, Gorai.001G061900, Gorai.007G083300, Gorai.013G076200, Gorai.010G000800, Gorai.013G259400, Gorai.006G060800, Gorai.013G196200, Gorai.011G271800, Gorai.004G144200, Gorai.006G025500, Gorai.009G037000, Gorai.007G267800, Gorai.008G256300, Gorai.010G014200, Gorai.005G230400, Gorai.011G216900, Gorai.004G046400, Gorai.007G147900, Gorai.009G244200, Gorai.005G174700, Gorai.009G304100,
Gorai.005G111700, Gorai.011G181700, Gorai.007G059900, Gorai.006G042300, Gorai.002G007500, Gorai.004G146400, Gorai.013G006400, Gorai.006G086200, Gorai.003G102200, Gorai.007G036400, Gorai.001G144900, Gorai.009G269500, Gorai.009G310700, Gorai.012G171700, Gorai.008G194700, Gorai.006G258200, Gorai.009G143200, Gorai.010G142200, Gorai.004G283200, Gorai.005G053100, Gorai.007G128200, Gorai.011G142700, Gorai.004G109500, Gorai.003G076100, Gorai.010G138700,
Gorai.008G281600, Gorai.009G048300, Gorai.011G114200, Gorai.007G163400, Gorai.007G207600, Gorai.002G152200, Gorai.004G007500, Gorai.005G019200, Gorai.002G183200, Gorai.001G269700, Gorai.011G105800, Gorai.001G194000, Gorai.009G150800, Gorai.003G030200, Gorai.008G178500, Gorai.010G023900, Gorai.012G165600, Gorai.009G446700, Gorai.007G329900, Gorai.002G201900, Gorai.007G296000, Gorai.001G261200, Gorai.011G226400, Gorai.011G160700, Gorai.011G005500,
Gorai.010G096300, Gorai.004G264600, Gorai.003G151400, Gorai.012G132700, Gorai.005G150900, Gorai.010G141700, Gorai.008G025400, Gorai.009G425700, Gorai.006G085400, Gorai.009G117100, Gorai.013G193800, Gorai.001G053200, Gorai.004G191300, Gorai.010G039200, Gorai.003G002400, Gorai.011G051900, Gorai.012G158500, Gorai.002G100400, Gorai.003G122900, Gorai.005G068400, Gorai.005G051600, Gorai.009G369200, Gorai.001G220400, Gorai.006G248600, Gorai.001G007300,
Gorai.007G192700, Gorai.007G058100, Gorai.004G006200, Gorai.002G110200, Gorai.009G323000, Gorai.006G199700, Gorai.006G242600, Gorai.001G131600, Gorai.009G089400, Gorai.011G090700, Gorai.010G177100, Gorai.007G065500, Gorai.006G152400, Gorai.008G171400, Gorai.011G131400, Gorai.009G297000, Gorai.010G125400, Gorai.009G287500, Gorai.001G254700, Gorai.013G194200, Gorai.006G159900, Gorai.001G229200, Gorai.004G034800, Gorai.009G184600, Gorai.008G194300,
Gorai.012G134400, Gorai.007G232100, Gorai.002G168400, Gorai.010G011200, Gorai.002G197200, Gorai.011G248700, Gorai.013G174500, Gorai.004G024700, Gorai.008G108800, Gorai.008G005600, Gorai.012G115200, Gorai.007G092300, Gorai.013G205000, Gorai.013G095300, Gorai.006G199900, Gorai.005G023400, Gorai.002G113500, Gorai.013G041800, Gorai.011G162500, Gorai.012G169100, Gorai.009G006600, Gorai.009G435800, Gorai.001G160900, Gorai.001G136500, Gorai.003G187000,
Gorai.012G043600, Gorai.009G332400, Gorai.012G149600, Gorai.006G053900, Gorai.009G339500, Gorai.004G259300, Gorai.005G071100, Gorai.012G063100, Gorai.002G020400, Gorai.009G240200, Gorai.007G274200, Gorai.012G043300, Gorai.011G288400, Gorai.013G171800, Gorai.002G017900, Gorai.006G151400, Gorai.006G131300, Gorai.013G182100, Gorai.006G109800, Gorai.007G210500, Gorai.010G121500, Gorai.010G195800, Gorai.013G086200, Gorai.006G109500, Gorai.008G148600,
Gorai.008G138200, Gorai.006G013600, Gorai.013G009700, Gorai.009G001100, Gorai.007G345000, Gorai.008G087400, Gorai.003G077300, Gorai.012G089900, Gorai.009G401200, Gorai.009G313400, Gorai.001G219400, Gorai.008G003400, Gorai.008G115700, Gorai.007G092100, Gorai.007G135600, Gorai.009G239400, Gorai.004G205700, Gorai.007G149700, Gorai.005G227500, Gorai.012G133000, Gorai.008G021300, Gorai.008G007400, Gorai.005G108000, Gorai.002G153000, Gorai.005G174000,
Gorai.011G215000, Gorai.009G426800, Gorai.009G081700, Gorai.005G046400, Gorai.011G160100, Gorai.003G043500, Gorai.N009200, Gorai.007G333200, Gorai.011G171800, Gorai.005G177700, Gorai.008G112600, Gorai.013G088500, Gorai.004G232100, Gorai.001G173500, Gorai.002G011000, Gorai.010G162300, Gorai.009G116700, Gorai.010G234800, Gorai.007G295400, Gorai.001G032000, Gorai.012G005200, Gorai.010G130500, Gorai.009G331500, Gorai.013G162500, Gorai.001G072200,
Gorai.N026400, Gorai.013G075600, Gorai.004G030400, Gorai.008G222700, Gorai.002G019700, Gorai.001G056600, Gorai.004G203800, Gorai.005G141200, Gorai.013G198300, Gorai.009G406200, Gorai.004G093900, Gorai.008G284400, Gorai.007G055300, Gorai.009G358800, Gorai.006G148800, Gorai.006G043500, Gorai.012G126500, Gorai.004G182800, Gorai.009G279100, Gorai.001G240600, Gorai.001G102400, Gorai.010G123000, Gorai.005G111600, Gorai.005G215600, Gorai.003G058200,
Gorai.005G025500, Gorai.008G106700, Gorai.009G431700, Gorai.005G268000, Gorai.007G174700, Gorai.002G020900, Gorai.007G264400, Gorai.005G224100, Gorai.004G144600, Gorai.001G065000, Gorai.009G450800, Gorai.008G161300, Gorai.004G056600, Gorai.009G077900, Gorai.008G236500, Gorai.011G017100, Gorai.005G070700, Gorai.002G221600, Gorai.012G057400, Gorai.010G244800, Gorai.011G228000, Gorai.001G023800, Gorai.013G089500, Gorai.011G187000, Gorai.008G277600,
Gorai.009G341900, Gorai.011G175900, Gorai.004G117300, Gorai.010G177000, Gorai.N023500, Gorai.001G042100, Gorai.009G351200, Gorai.008G029200, Gorai.009G113500, Gorai.004G137600, Gorai.008G086600, Gorai.008G082100, Gorai.009G238900, Gorai.011G037800, Gorai.012G046800, Gorai.009G439100, Gorai.001G180900, Gorai.012G023400, Gorai.001G095900, Gorai.010G087600, Gorai.006G191300, Gorai.011G186000, Gorai.006G161100, Gorai.011G204300, Gorai.007G027000,
Gorai.001G005600, Gorai.010G245300, Gorai.011G274900, Gorai.008G100200, Gorai.010G164700, Gorai.001G225200, Gorai.005G159600, Gorai.003G150400, Gorai.008G160800, Gorai.012G145600, Gorai.010G211400, Gorai.008G240700, Gorai.009G235100, Gorai.013G129500, Gorai.002G103900, Gorai.012G119300, Gorai.002G030600, Gorai.009G303000, Gorai.007G282200, Gorai.008G061000, Gorai.006G223800, Gorai.007G004100, Gorai.006G078500, Gorai.002G097100, Gorai.011G055500,
Gorai.009G123700, Gorai.006G149000, Gorai.007G128100, Gorai.006G090200, Gorai.006G143600, Gorai.003G021100, Gorai.002G183900, Gorai.007G012000, Gorai.007G106200, Gorai.009G038400, Gorai.007G217700, Gorai.001G107700, Gorai.005G115500, Gorai.007G010700, Gorai.004G146700, Gorai.004G005200, Gorai.006G064300, Gorai.007G158200, Gorai.005G171400, Gorai.006G107000, Gorai.004G104800, Gorai.001G091500, Gorai.009G383600, Gorai.006G050800, Gorai.003G161800,
Gorai.008G102900, Gorai.003G034900, Gorai.011G248100, Gorai.013G085300, Gorai.005G195800, Gorai.007G225400, Gorai.006G059300, Gorai.005G177900, Gorai.006G053400, Gorai.003G083200, Gorai.001G041300, Gorai.003G152700, Gorai.005G165200, Gorai.N006700, Gorai.006G227800, Gorai.006G077800, Gorai.007G162400, Gorai.013G210100, Gorai.002G197100, Gorai.005G028700, Gorai.013G037600, Gorai.012G020400, Gorai.009G059100, Gorai.006G003500, Gorai.001G068800,
Gorai.002G203200, Gorai.013G044400, Gorai.005G207400, Gorai.002G258200, Gorai.012G098700, Gorai.008G241900, Gorai.002G040100, Gorai.002G175700, Gorai.013G072900, Gorai.002G133100, Gorai.006G123600, Gorai.004G168200, Gorai.011G047900, Gorai.009G335000, Gorai.013G120700, Gorai.008G128100, Gorai.007G136700, Gorai.009G357100, Gorai.001G148200, Gorai.007G195700, Gorai.009G203500, Gorai.006G124300, Gorai.001G237700, Gorai.005G087000, Gorai.006G084600,
Gorai.012G096700, Gorai.005G081100, Gorai.011G167400, Gorai.004G080600, Gorai.011G023700, Gorai.012G067600, Gorai.009G263000, Gorai.011G142600, Gorai.008G090800, Gorai.011G237600, Gorai.010G106600, Gorai.007G258700, Gorai.007G354200, Gorai.002G182800, Gorai.013G171300, Gorai.012G037600, Gorai.007G135700, Gorai.007G038700, Gorai.013G136300, Gorai.004G093500, Gorai.004G199200, Gorai.010G050300, Gorai.001G209800, Gorai.009G409600, Gorai.009G052900,
Gorai.006G179200, Gorai.013G271600, Gorai.005G248000, Gorai.010G185400, Gorai.005G214300, Gorai.004G037600, Gorai.010G062000, Gorai.003G164600, Gorai.007G018700, Gorai.013G135300, Gorai.011G052000, Gorai.010G113900, Gorai.002G061800, Gorai.008G284300, Gorai.013G207400, Gorai.007G068600, Gorai.007G356500, Gorai.009G378900, Gorai.005G138600, Gorai.010G123400, Gorai.009G318900, Gorai.009G350800, Gorai.002G139000, Gorai.009G444200, Gorai.011G036800,
Gorai.007G162700, Gorai.001G048100, Gorai.007G306300, Gorai.008G002500, Gorai.007G279900, Gorai.010G227700, Gorai.007G028400, Gorai.009G270200, Gorai.009G012300, Gorai.010G030000, Gorai.013G097800, Gorai.009G252500, Gorai.006G077500, Gorai.006G207000, Gorai.009G288700, Gorai.009G090500, Gorai.009G080000, Gorai.008G030300, Gorai.003G169000, Gorai.001G166700, Gorai.011G201200, Gorai.010G236100, Gorai.004G057100, Gorai.011G255900, Gorai.008G152100,
Gorai.006G253800, Gorai.006G106500, Gorai.008G171900, Gorai.007G107500, Gorai.005G029300, Gorai.004G100300, Gorai.002G019800, Gorai.012G100100, Gorai.N010200, Gorai.005G268400, Gorai.002G181100, Gorai.004G027700, Gorai.005G010200, Gorai.008G075800, Gorai.012G106200, Gorai.006G222800, Gorai.007G261000, Gorai.N017400, Gorai.010G034700, Gorai.006G098200, Gorai.009G406300, Gorai.010G064500, Gorai.011G267200, Gorai.008G089700, Gorai.011G271400,
Gorai.004G187200, Gorai.004G209300, Gorai.012G127000, Gorai.001G124000, Gorai.012G081800, Gorai.008G221400, Gorai.007G305600, Gorai.001G171700, Gorai.011G274100, Gorai.001G264800, Gorai.009G137100, Gorai.007G182200, Gorai.004G183900, Gorai.007G098200, Gorai.002G018300, Gorai.012G018400, Gorai.004G213300, Gorai.006G085000, Gorai.002G236000, Gorai.007G107600, Gorai.007G125900, Gorai.002G226300, Gorai.008G246800, Gorai.008G050200, Gorai.009G448400,
Gorai.004G230000, Gorai.002G187100, Gorai.008G267700, Gorai.010G021100, Gorai.009G211700, Gorai.009G384900, Gorai.001G029600, Gorai.008G133100, Gorai.007G358500, Gorai.006G170100, Gorai.009G337600, Gorai.011G214200, Gorai.002G222300, Gorai.006G250300, Gorai.009G257700, Gorai.007G024600, Gorai.002G073200, Gorai.009G271000, Gorai.005G189200, Gorai.001G213500, Gorai.009G042300, Gorai.006G091000, Gorai.008G232300, Gorai.004G160700, Gorai.011G150200,
Gorai.007G118900, Gorai.004G123600, Gorai.002G073100, Gorai.005G026400, Gorai.010G130900, Gorai.010G179700, Gorai.010G235000, Gorai.009G280100, Gorai.001G186400, Gorai.008G079500, Gorai.004G195100, Gorai.004G151200, Gorai.003G047300, Gorai.007G114200, Gorai.011G255700, Gorai.002G057400, Gorai.009G406600, Gorai.011G015900, Gorai.009G212600, Gorai.009G292600, Gorai.009G426600, Gorai.009G088700, Gorai.006G153200, Gorai.002G112000, Gorai.009G075700,
Gorai.002G154600, Gorai.002G259100, Gorai.001G208600, Gorai.005G238800, Gorai.009G107200, Gorai.013G204300, Gorai.012G055100, Gorai.004G057300, Gorai.009G068600, Gorai.009G033800, Gorai.009G397000, Gorai.009G027600, Gorai.008G042300, Gorai.012G121500, Gorai.010G227000, Gorai.003G135200, Gorai.002G144200, Gorai.009G418300, Gorai.005G016400, Gorai.004G042500, Gorai.013G055200, Gorai.012G166200, Gorai.009G322600, Gorai.008G222600, Gorai.004G136100,
Gorai.007G178000, Gorai.012G086000, Gorai.012G124700, Gorai.007G111100, Gorai.009G009900, Gorai.013G139100, Gorai.008G224200, Gorai.013G185800, Gorai.002G211600, Gorai.006G140800, Gorai.012G001900, Gorai.009G394000, Gorai.002G180300, Gorai.008G197800, Gorai.010G137300, Gorai.003G076900, Gorai.001G159700, Gorai.006G249900, Gorai.009G316300, Gorai.007G124000, Gorai.002G075000, Gorai.012G058600, Gorai.001G101400, Gorai.005G124500, Gorai.012G139900,
Gorai.013G030000, Gorai.012G172900, Gorai.001G166900, Gorai.003G060700, Gorai.009G227100, Gorai.009G416600, Gorai.005G199900, Gorai.006G198600, Gorai.011G008400, Gorai.002G251700, Gorai.009G103700, Gorai.007G326500, Gorai.008G114400, Gorai.006G141600, Gorai.010G215300, Gorai.002G008200, Gorai.006G083400, Gorai.006G204900, Gorai.007G171900, Gorai.002G208100, Gorai.009G180300, Gorai.007G017200, Gorai.009G198200, Gorai.011G006500, Gorai.013G066900,
Gorai.007G104100, Gorai.007G072100, Gorai.012G121700, Gorai.007G089300, Gorai.006G181900, Gorai.010G013200, Gorai.007G165100, Gorai.009G333500, Gorai.001G276700, Gorai.007G280800, Gorai.006G103500, Gorai.005G213500, Gorai.007G120000, Gorai.007G143100, Gorai.005G194800, Gorai.002G089600, Gorai.010G240500, Gorai.008G295400, Gorai.011G025300, Gorai.009G316400, Gorai.009G082400, Gorai.006G274400, Gorai.002G121400, Gorai.011G107300, Gorai.007G108300,
Gorai.006G183100, Gorai.005G181900, Gorai.010G030200, Gorai.010G094000, Gorai.N013900, Gorai.006G148900, Gorai.006G060000, Gorai.004G093000, Gorai.013G022600, Gorai.007G014400, Gorai.008G129600, Gorai.001G138900, Gorai.011G134000, Gorai.008G254600, Gorai.003G008000, Gorai.006G116700, Gorai.005G180400, Gorai.005G229900, Gorai.010G180200, Gorai.011G025200, Gorai.013G023500, Gorai.005G234400, Gorai.005G105300, Gorai.008G067100, Gorai.009G377900,
Gorai.002G025400, Gorai.005G049200, Gorai.003G119300, Gorai.007G144800, Gorai.010G171800, Gorai.011G021200, Gorai.011G094300, Gorai.009G378200, Gorai.001G017300, Gorai.005G070600, Gorai.008G036400, Gorai.010G024900, Gorai.007G145700, Gorai.005G134700, Gorai.010G216700, Gorai.012G083700, Gorai.012G083200, Gorai.013G000900, Gorai.004G217900, Gorai.004G048200, Gorai.003G070300, Gorai.010G126800, Gorai.006G099700, Gorai.007G044600, Gorai.009G127200,
Gorai.007G300500, Gorai.008G129800, Gorai.006G068000, Gorai.008G019700, Gorai.007G015700, Gorai.009G456000, Gorai.009G430300, Gorai.001G227300, Gorai.007G328900, Gorai.N007600, Gorai.013G020700, Gorai.010G056300, Gorai.003G029800, Gorai.007G185100, Gorai.003G064300, Gorai.011G154000, Gorai.007G039600, Gorai.009G103400, Gorai.002G216200, Gorai.002G169400, Gorai.011G039400, Gorai.006G068900, Gorai.005G026300, Gorai.003G025300, Gorai.003G024600,
Gorai.011G209400, Gorai.009G159700, Gorai.009G336700, Gorai.004G167400, Gorai.006G145000, Gorai.013G141200, Gorai.008G110400, Gorai.013G135700, Gorai.005G249100, Gorai.008G002900, Gorai.006G194500, Gorai.007G041500, Gorai.004G094200, Gorai.005G022800, Gorai.008G208700, Gorai.002G049200, Gorai.008G252000, Gorai.009G279500, Gorai.004G013300, Gorai.002G070800, Gorai.009G046500, Gorai.012G012500, Gorai.012G023800, Gorai.003G181200, Gorai.002G225700,
Gorai.009G383300, Gorai.009G443100, Gorai.009G008600, Gorai.010G054900, Gorai.002G259800, Gorai.005G042500, Gorai.013G196800, Gorai.009G393300, Gorai.007G038000, Gorai.009G284900, Gorai.002G152100, Gorai.010G164900, Gorai.008G018000, Gorai.009G276600, Gorai.N001200, Gorai.006G193000, Gorai.011G189900, Gorai.004G048700, Gorai.009G193100, Gorai.006G016300, Gorai.007G340500, Gorai.008G084900, Gorai.008G112100, Gorai.004G198800, Gorai.004G129400,
Gorai.008G278700, Gorai.012G005600, Gorai.004G140400, Gorai.004G240300, Gorai.005G247100, Gorai.009G083800, Gorai.007G369800, Gorai.009G252200, Gorai.004G098200, Gorai.003G069500, Gorai.002G124300, Gorai.010G221800, Gorai.009G377200, Gorai.006G150200, Gorai.004G157700, Gorai.009G377400, Gorai.003G138600, Gorai.009G236900, Gorai.002G178100, Gorai.010G169000, Gorai.010G139800, Gorai.010G149500, Gorai.002G062100, Gorai.010G234000, Gorai.009G400900,
Gorai.013G107800, Gorai.010G117200, Gorai.011G103600, Gorai.004G184400, Gorai.012G012400, Gorai.007G342100, Gorai.006G167900, Gorai.003G070700, Gorai.009G154600, Gorai.006G098000, Gorai.009G097400, Gorai.001G028300, Gorai.008G103000, Gorai.013G186100, Gorai.010G047900, Gorai.008G185200, Gorai.009G197600, Gorai.012G030600, Gorai.010G228500, Gorai.002G180900, Gorai.009G050600, Gorai.005G086900, Gorai.011G044300, Gorai.013G139300, Gorai.005G016300,
Gorai.010G072900, Gorai.007G216400, Gorai.007G234000, Gorai.008G150600, Gorai.010G043300, Gorai.007G248900, Gorai.007G313900, Gorai.009G092600, Gorai.002G021000, Gorai.011G198900, Gorai.013G255100, Gorai.009G444900, Gorai.001G094300, Gorai.002G140800, Gorai.007G317000, Gorai.009G137400, Gorai.008G298200, Gorai.009G234100, Gorai.005G231600, Gorai.009G117400, Gorai.010G033900, Gorai.013G095400, Gorai.011G257300, Gorai.004G274500, Gorai.007G376300,
Gorai.008G166500, Gorai.013G095100, Gorai.009G399200, Gorai.002G265500, Gorai.002G267400, Gorai.004G123100, Gorai.001G221200, Gorai.013G171600, Gorai.009G071900, Gorai.013G225100, Gorai.006G105300, Gorai.013G066500, Gorai.006G078100, Gorai.009G276400, Gorai.004G037800, Gorai.010G023800, Gorai.011G022700, Gorai.001G177800, Gorai.009G206700, Gorai.013G075700, Gorai.006G234100, Gorai.011G141300, Gorai.007G035800, Gorai.010G065900, Gorai.007G119400,
Gorai.002G074600, Gorai.001G035400, Gorai.002G114800, Gorai.004G017800, Gorai.009G181600, Gorai.010G062900, Gorai.001G046000, Gorai.011G121700, Gorai.007G145200, Gorai.N002700, Gorai.001G263600, Gorai.007G145500, Gorai.005G081400, Gorai.008G173000, Gorai.011G215500, Gorai.012G119500, Gorai.001G179100, Gorai.007G209300, Gorai.005G218100, Gorai.009G310000, Gorai.013G023300, Gorai.007G183400, Gorai.009G352000, Gorai.004G249500, Gorai.012G138500,
Gorai.003G148500, Gorai.010G065400, Gorai.003G062700, Gorai.001G048500, Gorai.008G001400, Gorai.009G011300, Gorai.008G084600, Gorai.002G084600, Gorai.004G062600, Gorai.005G043400, Gorai.009G182400, Gorai.011G101800, Gorai.005G105400, Gorai.006G142300, Gorai.008G055800, Gorai.003G182200, Gorai.013G142400, Gorai.012G063500, Gorai.004G249200, Gorai.011G070300, Gorai.004G049000, Gorai.N009500, Gorai.004G164700, Gorai.011G294000, Gorai.007G287300,
Gorai.004G105200, Gorai.003G171800, Gorai.009G124800, Gorai.003G135300, Gorai.009G231600, Gorai.011G286800, Gorai.004G122000, Gorai.007G134400, Gorai.005G211900, Gorai.009G260400, Gorai.001G217200, Gorai.009G096800, Gorai.001G068400, Gorai.007G220300, Gorai.001G186100, Gorai.011G080200, Gorai.N001500, Gorai.007G070400, Gorai.008G292200, Gorai.011G252100, Gorai.006G074200, Gorai.010G064200, Gorai.009G149900, Gorai.007G369200, Gorai.009G442700,
Gorai.005G058600, Gorai.001G159000, Gorai.001G023600, Gorai.010G202000, Gorai.011G148000, Gorai.001G127000, Gorai.007G008500, Gorai.007G298900, Gorai.008G091500, Gorai.013G100500, Gorai.009G377100, Gorai.009G190900, Gorai.007G220400, Gorai.008G152200, Gorai.004G079500, Gorai.011G220300, Gorai.003G182500, Gorai.012G085800, Gorai.013G051500, Gorai.013G194300, Gorai.002G009000, Gorai.003G034300, Gorai.011G253400, Gorai.013G190800, Gorai.001G270400,
Gorai.004G148600, Gorai.011G022300, Gorai.003G160800, Gorai.002G142000, Gorai.007G035300, Gorai.008G108500, Gorai.009G198300, Gorai.008G120200, Gorai.010G137200, Gorai.005G185500, Gorai.002G135700, Gorai.008G137300, Gorai.008G018800, Gorai.009G036700, Gorai.009G444500, Gorai.003G141800, Gorai.001G179600, Gorai.006G065900, Gorai.002G215600, Gorai.006G198000, Gorai.005G098700, Gorai.012G107400, Gorai.009G020500, Gorai.002G202700, Gorai.009G374800,
Gorai.012G132200, Gorai.009G345600, Gorai.008G161900, Gorai.012G009200, Gorai.009G235000, Gorai.009G211800, Gorai.008G085900, Gorai.002G248000, Gorai.005G199800, Gorai.003G078800, Gorai.003G149000, Gorai.010G125800, Gorai.003G103600, Gorai.009G137200, Gorai.008G138900, Gorai.001G136900, Gorai.005G101100, Gorai.006G147200, Gorai.013G023700, Gorai.009G376700, Gorai.007G224100, Gorai.012G068000, Gorai.006G183000, Gorai.004G161400, Gorai.002G266300,
Gorai.003G179400, Gorai.004G095800, Gorai.011G070700, Gorai.008G141900, Gorai.008G075700, Gorai.013G035700, Gorai.N007100, Gorai.009G338400, Gorai.005G203000, Gorai.011G030700, Gorai.011G113000, Gorai.005G104000, Gorai.006G226800, Gorai.004G107500, Gorai.006G055300, Gorai.004G291100, Gorai.008G149300, Gorai.009G293000, Gorai.008G187200, Gorai.004G208000, Gorai.004G137300, Gorai.002G154500, Gorai.001G101600, Gorai.011G089000, Gorai.005G001400,
Gorai.011G029700, Gorai.013G217600, Gorai.012G185900, Gorai.002G123100, Gorai.008G052000, Gorai.013G073200, Gorai.004G113400, Gorai.002G147700, Gorai.002G089900, Gorai.010G108600, Gorai.006G098400, Gorai.005G009600, Gorai.009G175900, Gorai.003G104500, Gorai.009G029300, Gorai.005G084600, Gorai.002G005800, Gorai.007G126000, Gorai.004G230400, Gorai.011G262700, Gorai.012G010400, Gorai.008G230500, Gorai.003G092800, Gorai.005G106800, Gorai.010G077500,
Gorai.001G188900, Gorai.012G062900, Gorai.005G104900, Gorai.009G419400, Gorai.001G231000, Gorai.001G109300, Gorai.001G178400, Gorai.005G030900, Gorai.002G111600, Gorai.009G248900, Gorai.001G165600, Gorai.001G036600, Gorai.013G241900, Gorai.010G220500, Gorai.002G003600, Gorai.010G182600, Gorai.008G175400, Gorai.008G266400, Gorai.006G224800, Gorai.012G161600, Gorai.006G097300, Gorai.010G025200, Gorai.004G061900, Gorai.004G134100, Gorai.005G211700,
Gorai.011G194300, Gorai.002G160400, Gorai.001G179500, Gorai.001G164900, Gorai.005G174600, Gorai.013G078800, Gorai.009G142300, Gorai.010G031000, Gorai.001G188800, Gorai.004G104500, Gorai.001G054700, Gorai.009G238600, Gorai.002G001500, Gorai.012G071100, Gorai.002G149200, Gorai.009G254200, Gorai.004G041700, Gorai.001G248300, Gorai.004G173700, Gorai.013G024300, Gorai.009G129600, Gorai.008G174000, Gorai.001G006800, Gorai.010G185900, Gorai.009G201600,
Gorai.012G138700, Gorai.009G101700, Gorai.013G177100, Gorai.008G201900, Gorai.002G243100, Gorai.001G080700, Gorai.005G087100, Gorai.001G209200, Gorai.006G166600, Gorai.013G211800, Gorai.009G239500, Gorai.009G305000, Gorai.010G068300, Gorai.008G043000, Gorai.013G188600, Gorai.006G051500, Gorai.007G055400, Gorai.009G310300, Gorai.011G064500, Gorai.006G188300, Gorai.006G137500, Gorai.008G206100, Gorai.013G111700, Gorai.013G131200, Gorai.009G304900,
Gorai.012G098500, Gorai.005G033300, Gorai.002G206900, Gorai.002G006600, Gorai.006G143200, Gorai.004G160500, Gorai.004G092900, Gorai.009G384100, Gorai.006G225100, Gorai.009G382900, Gorai.005G062700, Gorai.005G068200, Gorai.003G021600, Gorai.013G113000, Gorai.004G067200, Gorai.007G084400, Gorai.013G039600, Gorai.007G223400, Gorai.011G117500, Gorai.008G185600, Gorai.010G001400, Gorai.011G234300, Gorai.012G049400, Gorai.006G226500, Gorai.013G135900,
Gorai.012G016800, Gorai.005G198000, Gorai.001G221800, Gorai.002G066100, Gorai.011G018300, Gorai.006G029300, Gorai.009G196000, Gorai.001G166300, Gorai.010G171400, Gorai.007G223500, Gorai.009G078900, Gorai.007G228000, Gorai.007G149000, Gorai.013G136000, Gorai.006G011900, Gorai.001G154800, Gorai.009G287800, Gorai.013G053700, Gorai.008G123600, Gorai.005G223300, Gorai.005G164800, Gorai.008G195600, Gorai.006G246800, Gorai.009G016700, Gorai.009G374500,
Gorai.010G100100, Gorai.008G021100, Gorai.011G064600, Gorai.008G233900, Gorai.009G162800, Gorai.007G379900, Gorai.012G095600, Gorai.004G282200, Gorai.002G257300, Gorai.008G277100, Gorai.001G167700, Gorai.009G146500, Gorai.010G069200, Gorai.009G408700, Gorai.003G175200, Gorai.007G309600, Gorai.012G163400, Gorai.004G181500, Gorai.009G265200, Gorai.009G311600, Gorai.009G082800, Gorai.002G126900, Gorai.004G023600, Gorai.002G075200, Gorai.010G086500,
Gorai.011G222900, Gorai.006G262900, Gorai.005G232500, Gorai.006G109000, Gorai.002G117700, Gorai.001G157400, Gorai.007G374200, Gorai.009G448700, Gorai.009G193300, Gorai.002G188200, Gorai.012G133100, Gorai.002G107600, Gorai.008G277500, Gorai.005G026500, Gorai.009G187700, Gorai.011G030900, Gorai.011G046200, Gorai.003G025400, Gorai.011G281800, Gorai.011G185800, Gorai.003G023700, Gorai.003G104300, Gorai.002G160100, Gorai.012G020200, Gorai.002G217500,
Gorai.012G089000, Gorai.011G292700, Gorai.009G281200, Gorai.003G045700, Gorai.005G191400, Gorai.011G075800, Gorai.005G035100, Gorai.006G204600, Gorai.007G211300, Gorai.001G217600, Gorai.002G007300, Gorai.004G210400, Gorai.002G218600, Gorai.009G313700, Gorai.005G052400, Gorai.013G103400, Gorai.002G265100, Gorai.008G282600, Gorai.007G273200, Gorai.004G182900, Gorai.011G100500, Gorai.010G161900, Gorai.009G076900, Gorai.011G241400, Gorai.001G158100,
Gorai.001G048700, Gorai.011G227300, Gorai.011G062000, Gorai.004G275700, Gorai.012G032900, Gorai.001G173200, Gorai.013G104200, Gorai.011G111500, Gorai.011G216000, Gorai.009G244600, Gorai.009G310900, Gorai.006G250900, Gorai.012G121800, Gorai.008G136600, Gorai.003G132000, Gorai.013G194600, Gorai.007G322500, Gorai.005G261900, Gorai.004G087800, Gorai.004G095300, Gorai.011G068100, Gorai.008G051100, Gorai.002G057600, Gorai.011G106800, Gorai.008G115400,
Gorai.001G111100, Gorai.011G229100, Gorai.009G417600, Gorai.004G245000, Gorai.012G054500, Gorai.010G232200, Gorai.002G179900, Gorai.004G190200, Gorai.012G140500, Gorai.013G182300, Gorai.006G254600, Gorai.006G063700, Gorai.009G351100, Gorai.012G080200, Gorai.008G292800, Gorai.006G269100, Gorai.003G181800, Gorai.004G219100, Gorai.004G058200, Gorai.013G250900, Gorai.002G056900, Gorai.012G046000, Gorai.005G221800, Gorai.013G074100, Gorai.002G080900,
Gorai.004G114200, Gorai.004G014500, Gorai.002G250200, Gorai.003G181600, Gorai.011G274700, Gorai.013G127900, Gorai.006G064800, Gorai.001G239900, Gorai.001G267200, Gorai.005G213800, Gorai.001G145200, Gorai.003G023900, Gorai.009G455000, Gorai.007G284000, Gorai.007G024300, Gorai.002G060700, Gorai.011G123500, Gorai.002G071200, Gorai.002G028000, Gorai.007G001900, Gorai.004G205500, Gorai.004G023000, Gorai.009G183000, Gorai.009G406900, Gorai.010G165600,
Gorai.007G377000, Gorai.009G413900, Gorai.010G030800, Gorai.004G062700, Gorai.006G196800, Gorai.008G291800, Gorai.009G240500, Gorai.007G352400, Gorai.001G230900, Gorai.010G248800, Gorai.005G124400, Gorai.010G128000, Gorai.007G117900, Gorai.012G043200, Gorai.N002200, Gorai.010G206000, Gorai.007G360600, Gorai.011G223100, Gorai.013G145500, Gorai.010G244200, Gorai.001G008200, Gorai.008G107000, Gorai.011G120300, Gorai.009G065800, Gorai.002G141300,
Gorai.007G111400, Gorai.009G278300, Gorai.013G083500, Gorai.006G199800, Gorai.008G295300, Gorai.012G014700, Gorai.004G130900, Gorai.013G181400, Gorai.005G158100, Gorai.012G029500, Gorai.011G062600, Gorai.006G062900, Gorai.003G093900, Gorai.005G082800, Gorai.005G176400, Gorai.006G039600, Gorai.005G005300, Gorai.001G109500, Gorai.002G045500, Gorai.010G084500, Gorai.009G249600, Gorai.001G171000, Gorai.003G060300, Gorai.006G172200, Gorai.006G018800,
Gorai.007G235900, Gorai.001G044500, Gorai.009G249700, Gorai.003G082500, Gorai.010G161500, Gorai.012G093600, Gorai.009G163100, Gorai.007G068500, Gorai.007G209600, Gorai.007G220800, Gorai.012G083500, Gorai.005G022500, Gorai.004G022200, Gorai.009G265600, Gorai.011G092100, Gorai.003G051700, Gorai.006G085100, Gorai.008G081700, Gorai.009G195600, Gorai.004G125200, Gorai.009G311100, Gorai.005G050400, Gorai.007G360400, Gorai.010G092000, Gorai.009G427200,
Gorai.002G025500, Gorai.007G293600, Gorai.013G138900, Gorai.008G073200, Gorai.012G126000, Gorai.009G035200, Gorai.013G170700, Gorai.010G213900, Gorai.011G291300, Gorai.001G093700, Gorai.013G072800, Gorai.010G055300, Gorai.008G191400, Gorai.009G366700, Gorai.007G357200, Gorai.011G082700, Gorai.004G110400, Gorai.011G288300, Gorai.001G214600, Gorai.002G190600, Gorai.007G157300, Gorai.009G268800, Gorai.011G184100, Gorai.001G198300, Gorai.010G233800,
Gorai.006G036300, Gorai.011G184300, Gorai.011G261000, Gorai.005G029000, Gorai.009G036300, Gorai.008G169800, Gorai.007G288500, Gorai.006G174700, Gorai.004G122400, Gorai.005G029100, Gorai.007G139100, Gorai.002G179600, Gorai.012G043400, Gorai.006G236600, Gorai.010G165300, Gorai.004G170100, Gorai.005G267600, Gorai.007G191500, Gorai.013G130800, Gorai.008G113700, Gorai.007G167100, Gorai.012G050500, Gorai.007G232700, Gorai.008G132300, Gorai.011G270500,
Gorai.002G126300, Gorai.002G051600, Gorai.006G168900, Gorai.005G034200, Gorai.005G156100, Gorai.006G173800, Gorai.010G155300, Gorai.005G044100, Gorai.007G341100, Gorai.011G257400, Gorai.009G034300, Gorai.008G035700, Gorai.006G020300, Gorai.001G256900, Gorai.005G064600, Gorai.010G154600, Gorai.004G234600, Gorai.008G261200, Gorai.007G354300, Gorai.001G261900, Gorai.008G203000, Gorai.009G191500, Gorai.005G102700, Gorai.004G215200, Gorai.006G171600,
Gorai.004G119200, Gorai.007G249700, Gorai.002G055300, Gorai.013G097200, Gorai.008G192800, Gorai.009G442200, Gorai.012G117200, Gorai.005G005100, Gorai.009G012500, Gorai.007G120800, Gorai.004G191900, Gorai.006G138800, Gorai.009G075300, Gorai.010G070700, Gorai.010G232100, Gorai.013G272000, Gorai.010G151100, Gorai.006G144700, Gorai.008G064600, Gorai.008G113800, Gorai.006G066000, Gorai.006G226900, Gorai.013G088200, Gorai.008G156300, Gorai.008G249900,
Gorai.004G181300, Gorai.001G161500, Gorai.013G208600, Gorai.011G132000, Gorai.010G032400, Gorai.010G071100, Gorai.009G089800, Gorai.007G371800, Gorai.002G214200, Gorai.003G067000, Gorai.005G084900, Gorai.007G147200, Gorai.007G120900, Gorai.002G026300, Gorai.005G141000, Gorai.005G101700, Gorai.009G157400, Gorai.012G078500, Gorai.010G216500, Gorai.011G154200, Gorai.010G023000, Gorai.007G236200, Gorai.002G010600, Gorai.005G266500, Gorai.006G213500
